# Pyruvate metabolism - Geobacillus stearothermophilus
KEGG pathway gse00620
Organism: Geobacillus stearothermophilus (Prokaryotes > Bacteria > Bacilli > Geobacillus)
The steps and any description are KEGG's general ones. This genome's genes are matched to them by orthology.
Class: Metabolism > Carbohydrate metabolism

[Pyruvate oxidation, pyruvate => acetyl-CoA (module M00307, complete in this genome)]
1) Pyruvate + Thiamin diphosphate => 2-(alpha-Hydroxyethyl)thiamine diphosphate. Pyruvate + Thiamin diphosphate <=> 2-(alpha-Hydroxyethyl)thiamine diphosphate + CO2 (R00014, EC 1.2.4.1). Catalysed by pyruvate dehydrogenase E1 component subunit alpha: GT50_03345, GT50_08000; pyruvate dehydrogenase E1 component subunit beta: GT50_03340, GT50_07995.
2) 2-(alpha-Hydroxyethyl)thiamine diphosphate + Enzyme N6-(lipoyl)lysine <=> [Dihydrolipoyllysine-residue acetyltransferase] S-acetyldihydrolipoyllysine + Thiamin diphosphate (R03270, EC 1.2.4.1). Catalysed by pyruvate dehydrogenase E1 component subunit alpha: GT50_03345, GT50_08000; pyruvate dehydrogenase E1 component subunit beta: GT50_03340, GT50_07995.
3) [Dihydrolipoyllysine-residue acetyltransferase] S-acetyldihydrolipoyllysine <=> Acetyl-CoA + Enzyme N6-(dihydrolipoyl)lysine. Acetyl-CoA + Enzyme N6-(dihydrolipoyl)lysine <=> CoA + [Dihydrolipoyllysine-residue acetyltransferase] S-acetyldihydrolipoyllysine (R02569, EC 2.3.1.12). Catalysed by pyruvate dehydrogenase E2 component (dihydrolipoyllysine-residue acetyltransferase): GT50_08005, GT50_13175, GT50_03335.
Alternative to steps 1-3: Pyruvate => Acetyl-CoA. Pyruvate + CoA + NAD+ <=> Acetyl-CoA + CO2 + NADH + H+ (R00209, EC 1.2.1.104). Catalysed by pyruvate dehydrogenase E1 component subunit alpha: GT50_03345, GT50_08000; pyruvate dehydrogenase E1 component subunit beta: GT50_03340, GT50_07995; dihydrolipoyl dehydrogenase: GT50_15020, GT50_03330; pyruvate dehydrogenase E2 component (dihydrolipoyllysine-residue acetyltransferase): GT50_08005, GT50_13175, GT50_03335. Alternatively: 2 Reduced ferredoxin + Acetyl-CoA + CO2 + 2 H+ <=> 2 Oxidized ferredoxin + Pyruvate + CoA (R01196, EC 1.2.7.11). Catalysed by 2-oxoglutarate/2-oxoacid ferredoxin oxidoreductase subunit alpha: GT50_01995; 2-oxoglutarate/2-oxoacid ferredoxin oxidoreductase subunit beta: GT50_01990.
4) Enzyme N6-(dihydrolipoyl)lysine <=> Enzyme N6-(lipoyl)lysine. Enzyme N6-(dihydrolipoyl)lysine + NAD+ <=> Enzyme N6-(lipoyl)lysine + NADH + H+ (R07618, EC 1.8.1.4). Catalysed by dihydrolipoyl dehydrogenase: GT50_15020, GT50_03330.

[Phosphate acetyltransferase-acetate kinase pathway, acetyl-CoA => acetate (module M00579, complete in this genome)]
1) Acetyl-CoA <=> Acetyl phosphate. Acetyl-CoA + Orthophosphate <=> CoA + Acetyl phosphate (R00230, EC 2.3.1.8). Catalysed by phosphate acetyltransferase: eutD (GT50_08825); putative phosphotransacetylase: GT50_14480.
2) Acetyl phosphate <=> Acetate. ATP + Acetate <=> ADP + Acetyl phosphate (R00315, EC 2.7.2.1). Catalysed by acetate kinase: GT50_05425.

[Further reactions]
Oxaloacetate <=> (S)-Malate. (S)-Malate + NAD+ <=> Oxaloacetate + NADH + H+ (R00342, EC 1.1.1.37). Catalysed by malate dehydrogenase: GT50_05160.
Phosphoenolpyruvate => Pyruvate. ATP + Pyruvate <=> ADP + Phosphoenolpyruvate (R00200, EC 2.7.1.40). Catalysed by pyruvate kinase: GT50_06795, GT50_05185.
Acetyl phosphate => Acetate. Acetyl phosphate + H2O <=> Acetate + Orthophosphate (R00317, EC 3.6.1.7). Catalysed by acylphosphatase: GT50_11845.
Acetate <=> Acetyl adenylate. ATP + Acetate <=> Diphosphate + Acetyl adenylate (R00316, EC 6.2.1.1). Catalysed by acetyl-CoA synthetase: GT50_05300, GT50_05480, GT50_05540.
Acetyl adenylate <=> Acetyl-CoA. Acetyl adenylate + CoA <=> AMP + Acetyl-CoA (R00236, EC 6.2.1.1). Catalysed by acetyl-CoA synthetase: GT50_05300, GT50_05480, GT50_05540.
Acetyl-CoA => Acetoacetyl-CoA. 2 Acetyl-CoA <=> CoA + Acetoacetyl-CoA (R00238, EC 2.3.1.9). Catalysed by acetyl-CoA C-acetyltransferase: GT50_17480, GT50_08730.
Acetyl-CoA => (S)-Malate. (S)-Malate + CoA <=> Acetyl-CoA + H2O + Glyoxylate (R00472, EC 2.3.3.9). Catalysed by malate synthase: GT50_00090.
(S)-Malate <=> Pyruvate. (S)-Malate + NAD+ <=> Pyruvate + CO2 + NADH + H+ (R00214, EC 1.1.1.38). Catalysed by malate dehydrogenase (oxaloacetate-decarboxylating): GT50_00850, GT50_00080.
Pyruvate => Oxaloacetate. ATP + Pyruvate + HCO3- <=> ADP + Orthophosphate + Oxaloacetate (R00344, EC 6.4.1.1). Catalysed by pyruvate carboxylase: GT50_03235.
Acetyl-CoA => Malonyl-CoA. ATP + Acetyl-CoA + HCO3- <=> ADP + Orthophosphate + Malonyl-CoA (R00742, EC 6.4.1.2). Catalysed by acetyl-CoA carboxylase, biotin carboxylase subunit: GT50_14910; acetyl-CoA carboxylase carboxyl transferase subunit alpha: GT50_05195; acetyl-CoA carboxylase carboxyl transferase subunit beta: GT50_05200; acetyl-CoA carboxylase biotin carboxyl carrier protein: GT50_14905.
Acetyl-CoA => alpha-Isopropylmalate. alpha-Isopropylmalate + CoA <=> Acetyl-CoA + 3-Methyl-2-oxobutanoic acid + H2O (R01213, EC 2.3.3.13). Catalysed by 2-isopropylmalate synthase: GT50_04745.
(R)-Lactate => Pyruvate. (R)-Lactate + 2 Ferricytochrome c <=> Pyruvate + 2 Ferrocytochrome c + 2 H+ (R00197, EC 1.1.2.4). Catalysed by D-lactate dehydrogenase (cytochrome): GT50_07990.
Oxaloacetate <=> Phosphoenolpyruvate. ATP + Oxaloacetate <=> ADP + Phosphoenolpyruvate + CO2 (R00341, EC 4.1.1.49). Catalysed by phosphoenolpyruvate carboxykinase (ATP): GT50_05800.
Phosphoenolpyruvate => Pyruvate. Nucleoside triphosphate + Pyruvate <=> NDP + Phosphoenolpyruvate (R02320, EC 2.7.1.40). Catalysed by pyruvate kinase: GT50_06795, GT50_05185.
(S)-Malate <=> Fumarate. (S)-Malate <=> Fumarate + H2O (R01082, EC 4.2.1.2). Catalysed by fumarate hydratase, class I: GT50_11925; fumarate hydratase, class II: GT50_10840.
(S)-Malate <=> Oxaloacetate. (S)-Malate + FAD <=> Oxaloacetate + FADH2 (R01257, EC 1.1.5.4). Catalysed by malate dehydrogenase (quinone): GT50_01120.
(S)-Lactate <=> Pyruvate. (S)-Lactate + NAD+ <=> Pyruvate + NADH + H+ (R00703, EC 1.1.1.27). Catalysed by L-lactate dehydrogenase: GT50_12230.
Acetaldehyde <=> Acetate. Acetaldehyde + NAD+ + H2O <=> Acetate + NADH + H+ (R00710, EC 1.2.1.3). Catalysed by aldehyde dehydrogenase (NAD+): GT50_10455.
Acetaldehyde <=> Acetate. Acetaldehyde + NADP+ + H2O <=> Acetate + NADPH + H+ (R00711, EC 1.2.1.-). Catalysed by aldehyde dehydrogenase: GT50_07910.
Ethanol <=> Acetaldehyde. Ethanol + NAD+ <=> Acetaldehyde + NADH + H+ (R00754, EC 1.1.1.1). Catalysed by S-(hydroxymethyl)glutathione dehydrogenase / alcohol dehydrogenase: GT50_05370.
(R)-S-Lactoylglutathione => (R)-Lactate. (R)-S-Lactoylglutathione + H2O <=> Glutathione + (R)-Lactate (R01736, EC 3.1.2.6). Catalysed by hydroxyacylglutathione hydrolase: GT50_16930, GT50_03580.
Methylglyoxal <=> (S)-Lactaldehyde. (S)-Lactaldehyde + NADP+ <=> Methylglyoxal + NADPH + H+ (R02260, EC 1.1.1.283). Catalysed by methylglyoxal/glyoxal reductase: GT50_12460.

[Modules complete in this genome]
Phosphate acetyltransferase-acetate kinase pathway, acetyl-CoA => acetate (M00579)
Pyruvate oxidation, pyruvate => acetyl-CoA (M00307)
